# Pentose phosphate pathway - Equus przewalskii (Przewalski's horse)
KEGG pathway epz00030
Organism: Equus przewalskii (Przewalski's horse) (Eukaryotes > Animals > Mammals > Perissodactyla)
Derived from the reference map by orthology, which does not show that the pathway is active here.
Class: Metabolism > Carbohydrate metabolism

Pentose phosphate pathway (Pentose phosphate cycle) (module M00004, complete in this genome):
1) beta-D-Glucose 6-phosphate => D-Glucono-1,5-lactone 6-phosphate. beta-D-Glucose 6-phosphate + NADP+ <=> D-Glucono-1,5-lactone 6-phosphate + NADPH + H+ (R02736, EC 1.1.1.363, 1.1.1.49). Catalysed by glucose-6-phosphate 1-dehydrogenase: G6PD (103543498); hexose-6-phosphate dehydrogenase: H6PD (103549083). Alternatively: beta-D-Glucose 6-phosphate + NAD+ <=> D-Glucono-1,5-lactone 6-phosphate + NADH + H+ (R10907, EC 1.1.1.363). Catalysed by glucose-6-phosphate 1-dehydrogenase: G6PD.
2) D-Glucono-1,5-lactone 6-phosphate => 6-Phospho-D-gluconate. D-Glucono-1,5-lactone 6-phosphate + H2O <=> 6-Phospho-D-gluconate (R02035, EC 3.1.1.31). Catalysed by 6-phosphogluconolactonase: PGLS (103542127); hexose-6-phosphate dehydrogenase: H6PD.
3) 6-Phospho-D-gluconate => D-Ribulose 5-phosphate. 6-Phospho-D-gluconate + NADP+ <=> D-Ribulose 5-phosphate + CO2 + NADPH + H+ (R01528, EC 1.1.1.44). Catalysed by 6-phosphogluconate dehydrogenase: PGD (103549069). Alternatively: 6-Phospho-D-gluconate + NAD+ <=> D-Ribulose 5-phosphate + CO2 + NADH + H+ (R10221, EC 1.1.1.343). Catalysed by 6-phosphogluconate dehydrogenase: PGD.
4) D-Ribulose 5-phosphate <=> D-Xylulose 5-phosphate (R01529, EC 5.1.3.1). Catalysed by ribulose-phosphate 3-epimerase: RPE (103560554).
5) From the product of step 3: D-Ribulose 5-phosphate <=> D-Ribose 5-phosphate. D-Ribose 5-phosphate <=> D-Ribulose 5-phosphate (R01056, EC 5.3.1.6). Catalysed by ribose 5-phosphate isomerase A: 103563856, RPIA (103549984).
6) D-Ribose 5-phosphate + D-Xylulose 5-phosphate <=> Sedoheptulose 7-phosphate + D-Glyceraldehyde 3-phosphate. Sedoheptulose 7-phosphate + D-Glyceraldehyde 3-phosphate <=> D-Ribose 5-phosphate + D-Xylulose 5-phosphate (R01641, EC 2.2.1.1). Catalysed by transketolase: TKTL2 (103566031), TKT (103546515), TKTL1 (103543768).
7) Sedoheptulose 7-phosphate + D-Glyceraldehyde 3-phosphate <=> D-Erythrose 4-phosphate + D-Fructose 6-phosphate (R08575, EC 2.2.1.2). Catalysed by transaldolase: TALDO1 (103546178).
8) D-Erythrose 4-phosphate + D-Xylulose 5-phosphate <=> D-Fructose 6-phosphate + D-Glyceraldehyde 3-phosphate. D-Fructose 6-phosphate + D-Glyceraldehyde 3-phosphate <=> D-Erythrose 4-phosphate + D-Xylulose 5-phosphate (R01067, EC 2.2.1.1). Catalysed by transketolase: TKTL2, TKT, TKTL1.
9) D-Fructose 6-phosphate <=> alpha-D-Glucose 6-phosphate. alpha-D-Glucose 6-phosphate <=> D-Fructose 6-phosphate (R13199, EC 5.3.1.9). Catalysed by glucose-6-phosphate isomerase: GPI (103547728).
10) alpha-D-Glucose 6-phosphate <=> beta-D-Glucose 6-phosphate (R02739, EC 5.3.1.9). Catalysed by glucose-6-phosphate isomerase: GPI.

Further reactions:
- D-Fructose 1,6-bisphosphate <=> D-Glyceraldehyde 3-phosphate. D-Fructose 1,6-bisphosphate <=> Glycerone phosphate + D-Glyceraldehyde 3-phosphate (R01068, EC 4.1.2.13). Catalysed by fructose-bisphosphate aldolase, class I: ALDOB (103552465), ALDOA (103547182), ALDOC (103555947).
- D-Ribose 5-phosphate <=> 5-Phospho-alpha-D-ribose 1-diphosphate. ATP + D-Ribose 5-phosphate <=> AMP + 5-Phospho-alpha-D-ribose 1-diphosphate (R01049, EC 2.7.6.1). Catalysed by ribose-phosphate pyrophosphokinase: PRPS1 (103544468), PRPS1L1 (103547670), PRPS2 (103542317).
- alpha-D-Glucose 6-phosphate <=> beta-D-Fructose 6-phosphate (R02740, EC 5.3.1.9). Catalysed by glucose-6-phosphate isomerase: GPI.
- D-Gluconic acid => 6-Phospho-D-gluconate. ATP + D-Gluconic acid <=> ADP + 6-Phospho-D-gluconate (R01737, EC 2.7.1.12). Catalysed by gluconokinase: IDNK (103560045).
- D-Glycerate => 2-Phospho-D-glycerate. D-Glycerate + ATP <=> 2-Phospho-D-glycerate + ADP (R08572, EC 2.7.1.165). Catalysed by glycerate 2-kinase: GLYCTK (103546518).
- D-Glucono-1,5-lactone => D-Gluconic acid. D-Glucono-1,5-lactone + H2O <=> D-Gluconic acid (R01519, EC 3.1.1.17). Catalysed by gluconolactonase: RGN (103541294).
- D-Ribose <=> D-Ribose 5-phosphate. ATP + D-Ribose <=> ADP + D-Ribose 5-phosphate (R01051, EC 2.7.1.15). Catalysed by ribokinase: RBKS (103561136).
- alpha-D-Ribose 1-phosphate <=> D-Ribose 5-phosphate (R01057, EC 5.4.2.2, 5.4.2.7). Catalysed by phosphoglucomutase: PGM1 (103553699); phosphoglucomutase / phosphopentomutase: PGM2 (103552801).
- 2-Deoxy-D-ribose 1-phosphate <=> 2-Deoxy-D-ribose 5-phosphate (R02749, EC 5.4.2.7). Catalysed by phosphoglucomutase / phosphopentomutase: PGM2.
- 2-Deoxy-D-ribose 5-phosphate <=> D-Glyceraldehyde 3-phosphate. 2-Deoxy-D-ribose 5-phosphate <=> D-Glyceraldehyde 3-phosphate + Acetaldehyde (R01066, EC 4.1.2.4). Catalysed by deoxyribose-phosphate aldolase: DERA (103548038).
- Deoxyribose <=> 2-Deoxy-D-ribose 5-phosphate. 2-Deoxy-D-ribose 5-phosphate + ADP <=> Deoxyribose + ATP (R02750, EC 2.7.1.15). Catalysed by ribokinase: RBKS.

Modules complete in this genome:
- Pentose phosphate pathway (Pentose phosphate cycle) (M00004)
- PRPP biosynthesis, ribose-5P => PRPP (M00005)
- Pentose phosphate pathway, oxidative phase, glucose-6P => ribulose-5P (M00006)
- Pentose phosphate pathway, non-oxidative phase, fructose-6P => ribose-5P (M00007)
